Vitamin B6 metabolism in Pantoea vagans (strain C9-1)
Subsystem of Path2Models BMID000000141043, a genome-scale metabolic model of Pantoea vagans (strain C9-1). It holds 17 reactions and 9 genes.
The model assigns no subsystems; reactions are grouped by the KEGG pathway of their KEGG reaction, so a group may be only a fragment of its pathway. Arrows are two-way because the pipeline did not curate directions.

- H2O + pyridoxamine 5'-phosphate(1-) + dioxygen ⇌ NH4(+) + pyridoxal 5'-phosphate + hydrogen peroxide in the intracellular. Pyridoxamine-5'-phosphate:oxygen oxidoreductase (deaminating) (EC 1.4.3.5), encoded by Pvag_1225.
- H2O + dioxygen + pyridoxaminium(1+) ⇌ NH4(+) + hydrogen peroxide + pyridoxal in the intracellular. Pyridoxamine:oxygen oxidoreductase (deaminating) (EC 1.4.3.5), encoded by Pvag_1225.
- H(+) + pyridoxal 5'-phosphate + ADP ⇌ ATP + pyridoxal in the intracellular. ATP:pyridoxal 5'-phosphotransferase (EC 2.7.1.35), encoded by Pvag_1227.
- dioxygen + pyridoxine ⇌ hydrogen peroxide + pyridoxal in the intracellular. Pyridoxine:oxygen oxidoreductase (deaminating) (EC 1.1.3.12, 1.4.3.5), encoded by Pvag_1225.
- H(+) + pyridoxal + NADPH ⇌ pyridoxine + NADP(+) in the intracellular. Pyridoxine:NADP+ 4-oxidoreductase (EC 1.1.1.65), encoded by Pvag_1225.
- H(+) + pyridoxine 5'-phosphate(2-) + ADP ⇌ ATP + pyridoxine in the intracellular. ATP:pyridoxine 5'-phosphotransferase (EC 2.7.1.-, 2.7.1.35), encoded by Pvag_1227.
- H2O + pyridoxine 5'-phosphate(2-) ⇌ pyridoxine + phosphate in the intracellular. pyridoxine-5'-phosphate phosphohydrolase (EC 3.1.3.74), encoded by Pvag_1227.
- pyridoxal + phosphate ⇌ pyridoxal 5'-phosphate + H2O in the intracellular. pyridoxal-5'-phosphate phosphohydrolase (EC 3.1.3.74), encoded by Pvag_1227.
- dioxygen + pyridoxine 5'-phosphate(2-) ⇌ pyridoxal 5'-phosphate + hydrogen peroxide in the intracellular. Pyridoxine 5-phosphate:oxygen oxidoreductase (EC 1.4.3.5), encoded by Pvag_1225.
- H(+) + pyridoxamine 5'-phosphate(1-) + ADP ⇌ ATP + pyridoxaminium(1+) in the intracellular. ATP:pyridoxal 5'-phosphotransferase (EC 2.7.1.35), encoded by Pvag_1227.
- H2O + pyridoxamine 5'-phosphate(1-) ⇌ pyridoxaminium(1+) + phosphate in the intracellular. pyridoxamine-5'-phosphate phosphohydrolase (EC 3.1.3.74), encoded by Pvag_1227.
- H(+) + 2 H2O + pyridoxine 5'-phosphate(2-) + phosphate ⇌ 3-ammonio-2-oxopropyl phosphate(1-) + 1-deoxy-D-xylulose 5-phosphate(2-) in the intracellular. pyridoxine 5'-phosphate synthase (EC 2.6.99.2), encoded by Pvag_2312.
- H2O + 4-(phosphonooxy)-L-threonine ⇌ 4-hydroxy-L-threonine + phosphate in the intracellular. O-Phospho-4-hydroxy-L-threonine phospho-lyase (adding water) (EC 4.2.3.1), encoded by Pvag_0064.
- 2 H(+) + NADH(2-) + (2S)-2-amino-3-oxo-4-(phosphonatooxy)butanoate ⇌ 4-(phosphonooxy)-L-threonine + NAD(+) in the intracellular. NAD-dependent threonine 4-phosphate dehydrogenase (EC 1.1.1.262), encoded by Pvag_0092 or Pvag_0162.
- H(+) + NADH(2-) + (R)-3-hydroxy-2-oxo-4-(phosphonatoooxy)butanoate ⇌ 4-O-phosphonato-D-erythronate(3-) + NAD(+) in the intracellular. 4-phospho-D-erythronate:NAD+ 2-oxidoreductase (EC 1.1.1.290), encoded by Pvag_2131.
- H2O + D-erythrose 4-phosphate(2-) + NAD(+) ⇌ 2 H(+) + NADH(2-) + 4-O-phosphonato-D-erythronate(3-) in the intracellular. D-erythrose 4-phosphate:NAD+ oxidoreductase (EC 1.2.1.72), encoded by Pvag_2546.
- 2-oxoglutarate + 4-(phosphonooxy)-L-threonine ⇌ (R)-3-hydroxy-2-oxo-4-(phosphonatoooxy)butanoate + L-glutamate in the intracellular. O-Phospho-4-hydroxy-L-threonine:2-oxoglutarate aminotransferase (EC 2.6.1.52), encoded by Pvag_0734.

Genes: Pvag_1225, Pvag_1227, Pvag_0064, Pvag_0092, Pvag_0162, Pvag_0734, Pvag_2131, Pvag_2546, Pvag_2312